AMP biosynthesis via salvage pathway in Panacibacter ginsenosidivorans

Class: Purine metabolism. Proteins placed by automatic annotation (unreviewed entries).

Sub-pathway: AMP from ADP
Step 1 of 1: adenylate kinase (EC 2.7.4.3). Genes: adk (FRZ67_11750, A0A5B8VAN7)
  AMP + ATP = 2 ADP [RHEA:12973]
